Terpenoid backbone biosynthesis in Klebsiella michiganensis 10 5242
Subsystem of AGORA2 Klebsiella michiganensis 10 5242, a genome-scale metabolic model of Klebsiella michiganensis 10 5242, version 2.01. It holds 15 reactions and 9 genes.
Reactions are grouped by the subsystem they have in other AGORA2 strains.

reaction | equation | compartment | EC | gene rule | PMID
1-deoxy-D-xylulose 5-phosphate synthase | Glyceraldehyde 3-phosphate + proton + Pyruvate → Carbon dioxide + 1-deoxy-D-xylulose 5-phosphate | cytoplasm | 4.1.3.37 | Klebsiella_michiganensis_10_5242__.RAST.CDS.192 | -
1-deoxy-D-xylulose reductoisomerase, reversible | 1-deoxy-D-xylulose 5-phosphate + proton + Nicotinamide adenine dinucleotide phosphate - reduced ⇌ 2-C-methyl-D-erythritol 4-phosphate + Nicotinamide adenine dinucleotide phosphate | cytoplasm | 1.1.1.267 | Klebsiella_michiganensis_10_5242__.RAST.CDS.5374 | -
2-C-methyl-D-erythritol 4-phosphate cytidylyltransferase | 2-C-methyl-D-erythritol 4-phosphate + CTP + proton → 4-(cytidine 5-diphospho)-2-C-methyl-D-erythritol + Diphosphate | cytoplasm | 2.7.7.60 | Klebsiella_michiganensis_10_5242__.RAST.CDS.3296 | -
4-(cytidine 5-diphospho)-2-C-methyl-D-erythritol kinase | 4-(cytidine 5-diphospho)-2-C-methyl-D-erythritol + ATP → 2-phospho-4-(cytidine 5-diphospho)-2-C-methyl-D-erythritol + ADP + proton | cytoplasm | 2.7.1.148 | Klebsiella_michiganensis_10_5242__.RAST.CDS.2237 | -
2-C-methyl-D-erythritol 2,4-cyclodiphosphate synthase | 2-phospho-4-(cytidine 5-diphospho)-2-C-methyl-D-erythritol → 2-C-methyl-D-erythritol 2,4-cyclodiphosphate + CMP | cytoplasm | 4.6.1.12 | Klebsiella_michiganensis_10_5242__.RAST.CDS.3295 | -
2C-methyl-D-erythritol 2,4 cyclodiphosphate dehydratase | 2-C-methyl-D-erythritol 2,4-cyclodiphosphate + Nicotinamide adenine dinucleotide - reduced → 1-hydroxy-2-methyl-2-(E)-butenyl 4-diphosphate + Water + Nicotinamide adenine dinucleotide | cytoplasm | 1.17.7.1 | Klebsiella_michiganensis_10_5242__.RAST.CDS.3007 | -
1-hydroxy-2-methyl-2-(E)-butenyl 4-diphosphate reductase (dmpp) | 1-hydroxy-2-methyl-2-(E)-butenyl 4-diphosphate + proton + Nicotinamide adenine dinucleotide - reduced → Dimethylallyl diphosphate + Water + Nicotinamide adenine dinucleotide | cytoplasm | 1.17.1.2 | Klebsiella_michiganensis_10_5242__.RAST.CDS.5191 | -
4-hydroxy-3-methylbut-2-enyl diphosphate reductase (NADP), reversible | 1-hydroxy-2-methyl-2-(E)-butenyl 4-diphosphate + proton + Nicotinamide adenine dinucleotide phosphate - reduced ⇌ Dimethylallyl diphosphate + Water + Nicotinamide adenine dinucleotide phosphate | cytoplasm | 1.17.1.2 | Klebsiella_michiganensis_10_5242__.RAST.CDS.5191 | -
1-hydroxy-2-methyl-2-(E)-butenyl 4-diphosphate reductase (ipdp) | 1-hydroxy-2-methyl-2-(E)-butenyl 4-diphosphate + proton + Nicotinamide adenine dinucleotide - reduced → Water + Isopentenyl diphosphate + Nicotinamide adenine dinucleotide | cytoplasm | 1.17.1.2 | Klebsiella_michiganensis_10_5242__.RAST.CDS.5191 | -
geranylgeranyltranstransferase | 2-trans,6-trans,10-trans-geranylgeranyl diphosphate(3-) + Isopentenyl diphosphate → all-trans-Pentaprenyl diphosphate + Diphosphate | cytoplasm | 2.5.1.81 | Klebsiella_michiganensis_10_5242__.RAST.CDS.3837 | -
trans-pentaprenyltranstransferase | Isopentenyl diphosphate + all-trans-Pentaprenyl diphosphate → all-trans-Hexaprenyl diphosphate + Diphosphate | cytoplasm | 2.5.1.90 | Klebsiella_michiganensis_10_5242__.RAST.CDS.3837 | -
trans-hexaprenyltranstransferase | all-trans-Hexaprenyl diphosphate + Isopentenyl diphosphate → all-trans-Heptaprenyl diphosphate + Diphosphate | cytoplasm | 2.5.1.30 | Klebsiella_michiganensis_10_5242__.RAST.CDS.3837 | -
all-trans-Heptaprenyltransferase | all-trans-Heptaprenyl diphosphate + Isopentenyl diphosphate → all-trans-Octaprenyl diphosphate + Diphosphate | cytoplasm | 2.5.1.90 | Klebsiella_michiganensis_10_5242__.RAST.CDS.3837 | -
isopentenyl-diphosphateNAD(P)+ oxidoreductase | 1-hydroxy-2-methyl-2-(E)-butenyl 4-diphosphate + proton + Nicotinamide adenine dinucleotide phosphate - reduced → Water + Isopentenyl diphosphate + Nicotinamide adenine dinucleotide phosphate | cytoplasm | 1.17.1.2 | Klebsiella_michiganensis_10_5242__.RAST.CDS.5191 | -
solanesyl-diphosphate:4-hydroxybenzoate nonaprenyltransferase | 4-hydroxybenzoate + all-trans-Nonaprenyl diphosphate; solanesyl diphosphate ⇌ Nonaprenyl-4-hydroxybenzoate + Diphosphate | cytoplasm | - | Klebsiella_michiganensis_10_5242__.RAST.CDS.4748 | -